Organism: Pteropus vampyrus. Proteins placed by automatic annotation (unreviewed entries).

Sub-pathway: UMP from uridine
Step 1 of 1: uridine/cytidine kinase (EC 2.7.1.48). Genes: UCKL1 (A0A6P3QZA2), UCK1 (A0A6P6CXN4)
  uridine + ATP = UMP + ADP + H(+) [RHEA:16825]
  cytidine + ATP = CMP + ADP + H(+) [RHEA:24674]
Step 1 of 1: uridine/cytidine kinase (EC 2.7.1.48). Genes: UCK2 (A0A6P3QYD9), UCKL1 (A0A6P6BKQ4)
  cytidine + ATP = CMP + ADP + H(+) [RHEA:24674]
  uridine + ATP = UMP + ADP + H(+) [RHEA:16825]

Sub-pathway: uracil from uridine (phosphorylase route)
Step 1 of 1: uridine phosphorylase (EC 2.4.2.3); pyrimidine-nucleoside phosphorylase (EC 2.4.2.2). Genes: UPP2 (A0A6P3QFE4)
  uridine + phosphate = alpha-D-ribose 1-phosphate + uracil [RHEA:24388]
  2'-deoxyuridine + phosphate = 2-deoxy-alpha-D-ribose 1-phosphate + uracil [RHEA:22824]

Pathway: UMP biosynthesis via salvage pathway (pyrimidine metabolism) in Pteropus vampyrus.
